Organism: Trochodendron aralioides
Source: MapMan bin assignment (PLAZA 5.0)

Genes assigned to this bin (2):
- TAR371G1203
- TAR629G3320

MapMan bin: Phytohormone action > abscisic acid > biosynthesis > neoxanthin synthase (ABA4)
Identifier: 11.1.1.2
Parent bin: Phytohormone action > abscisic acid > biosynthesis
